Gut microbiome atlas model msp_0240: Pantothenate and CoA biosynthesis
Organism: unclassified Oscillospiraceae (metagenomic species pangenome msp_0240)
8 reactions.
The model file names no subsystems; reactions are grouped by the subsystem or pathway that their identifiers have in BiGG, VMH, KEGG or MetaCyc, so a group may be only a fragment of its pathway.

1. 2,3-Dihydroxy-3-methylbutanoate hydro-lyase, EC 4.2.1.9
   2,3-Dihydroxy-isovalerate => H2O + 3-Methyl-2-oxobutanoate  (cytosol)

2. ATP:pantothenate 4'-phosphotransferase, EC 2.7.1.33, 2.7.1.34
   ATP + Pantetheine => ADP + Phosphopantetheine  (cytosol)

3. ATP:pantetheine-4'-phosphate adenylyltransferase, EC 2.7.7.3
   ATP + Phosphopantetheine <=> PPi + Dephospho-CoA  (cytosol)

4. ATP:dephospho-CoA 3'-phosphotransferase, EC 2.7.1.24
   ATP + Dephospho-CoA => ADP + CoA  (cytosol)

5. ATP:pantothenate 4'-phosphotransferase, EC 2.7.1.33
   ATP + N-Pantothenoylcysteine <=> ADP + (R)-4'-Phosphopantothenoyl-L-cysteine  (cytosol)

6. N-[(R)-4'-Phosphopantothenoyl]-L-cysteine carboxy-lyase, EC 4.1.1.36
   H+ + (R)-4'-Phosphopantothenoyl-L-cysteine => CO2 + Phosphopantetheine  (cytosol)

7. CoA:apo-[acyl-carrier-protein] pantetheinephosphotransferase, EC 2.7.8.7
   CoA + apo-ACP => Adenosine 3-5-bisphosphate + ACP  (cytosol)

8. ATP:pantothenate 4'-phosphotransferase, EC 2.7.1.33
   ATP + PAN => ADP + 4-phosphopantothenate  (cytosol)